RNA processing > RNA surveillance > mRNA deadenylation-dependent decay > mRNA deadenylation > CCR4-NOT complex > deadenylase component CCR4
Acer truncatum, MapMan bin assignment (PLAZA 5.0)

Identifier: 16.4.2.1.2.1
Parent bin: RNA processing > RNA surveillance > mRNA deadenylation-dependent decay > mRNA deadenylation > CCR4-NOT complex

Genes assigned to this bin (1):
- Atru.chr8.1183
